Tyrosine metabolism in Legionella londiniensis ATCC 49505
Subsystem of EMBL GEMs Legionella londiniensis ATCC 49505, a genome-scale metabolic model of Legionella londiniensis ATCC 49505. It holds 4 reactions and 3 genes.
The model file names no subsystems; reactions are grouped by the subsystem or pathway that their identifiers have in BiGG, VMH, KEGG or MetaCyc, so a group may be only a fragment of its pathway.

1. 4 Hydroxyphenylpyruvateoxygen oxidoreductase, EC 1.13.11.27
   3-(4-Hydroxyphenyl)pyruvate + O2 -> CO2 + Homogentisate  (cytosol)
   Genes: WP_058528824.1

2. Homogentisateoxygen 1 2 oxidoreductase  decyclizing, EC 1.13.11.5
   O2 + Homogentisate -> H+ + 4 Maleylacetoacetate  (cytosol)
   Genes: WP_058528745.1

3. Maleylacetoacetate isomerase, EC 5.2.1.2
   4 Maleylacetoacetate -> 4 Fumarylacetoacetate  (cytosol)
   Genes: WP_058528822.1

4. Fumarylacetoacetase, EC 3.7.1.2
   H2O + 4 Fumarylacetoacetate -> Acetoacetate + Fumarate + H+  (cytosol)